D-alanine biosynthesis in Motiliproteus coralliicola

Class: Amino-acid biosynthesis. Proteins placed by automatic annotation (unreviewed entries).

Sub-pathway: D-alanine from L-alanine
Step 1 of 1: alanine racemase (EC 5.1.1.1). Genes: alr (DV711_08160, A0A369WPR4)
  L-alanine = D-alanine [RHEA:20249]
